N-acetylmuramate degradation in Gallibacterium genomosp. 3

Class: Amino-sugar metabolism. Proteins placed by automatic annotation (unreviewed entries).

Member: N-acetylmuramic acid 6-phosphate etherase (EC 4.2.1.126). Genes: murQ (QV01_04490, A0A1A7NSZ2)
  N-acetyl-D-muramate 6-phosphate + H2O = N-acetyl-D-glucosamine 6-phosphate + (R)-lactate [RHEA:26410]
